A KEGG organism pathway
Organism: Ketogulonicigenium robustum (Prokaryotes > Bacteria > Alphaproteobacteria > Ketogulonicigenium)
The steps and any description are KEGG's general ones. This genome's genes are matched to them by orthology.

Reactions:
  3-Oxopropanoate => Acetyl-CoA. 3-Oxopropanoate + CoA + NAD+ <=> Acetyl-CoA + CO2 + NADH + H+ (R00705, EC 1.2.1.18, 1.2.1.27). Catalysed by malonate-semialdehyde dehydrogenase (acetylating) / methylmalonate-semialdehyde dehydrogenase: BVG79_01152.
  3-Oxopropanoate => Acetyl-CoA. 3-Oxopropanoate + CoA + NADP+ <=> Acetyl-CoA + CO2 + NADPH + H+ (R00706, EC 1.2.1.18). Catalysed by malonate-semialdehyde dehydrogenase (acetylating) / methylmalonate-semialdehyde dehydrogenase: BVG79_01152.
  5,6-Dihydrouracil <=> 3-Ureidopropionate. 5,6-Dihydrouracil + H2O <=> 3-Ureidopropionate (R02269, EC 3.5.2.2). Catalysed by dihydropyrimidinase: hydA (BVG79_00786).
  3-Ureidopropionate <=> beta-Alanine. 3-Ureidopropionate + H2O <=> beta-Alanine + CO2 + Ammonia (R00905, EC 3.5.1.6). Catalysed by beta-ureidopropionase / N-carbamoyl-L-amino-acid hydrolase: pydC (BVG79_00784).
  3-Aminopropanal => beta-Alanine. 3-Aminopropanal + NAD+ + H2O <=> beta-Alanine + NADH + H+ (R00904, EC 1.2.1.3). Catalysed by aldehyde dehydrogenase (NAD+): BVG79_01997, BVG79_02045.
  4-Aminobutyraldehyde => 4-Aminobutanoate. 4-Aminobutyraldehyde + NAD+ + H2O <=> 4-Aminobutanoate + NADH + H+ (R02549, EC 1.2.1.3). Catalysed by aldehyde dehydrogenase (NAD+): BVG79_01997, BVG79_02045.

This pathway is beta-Alanine metabolism - Ketogulonicigenium robustum.
KEGG pathway kro00410
Class: Metabolism > Metabolism of other amino acids
